DTTP biosynthesis in Caenorhabditis brenneri

Class: Pyrimidine metabolism. Proteins placed by automatic annotation (unreviewed entries).

Other members. Genes: CAEBREN_18950 (G0MF72)
